L-proline biosynthesis in Streptococcus pantholopis

Class: Amino-acid biosynthesis. Proteins placed by automatic annotation (unreviewed entries).

Sub-pathway: L-glutamate 5-semialdehyde from L-glutamate
Step 1 of 2: glutamate 5-kinase (EC 2.7.2.11). Genes: proB (A0O21_01515, A0A172QAD3)
  L-glutamate + ATP = L-glutamyl 5-phosphate + ADP [RHEA:14877]
Step 2 of 2: glutamate-5-semialdehyde dehydrogenase (EC 1.2.1.41). Genes: proA (A0O21_01520, A0A172Q5X3)
  L-glutamate 5-semialdehyde + phosphate + NADP(+) = L-glutamyl 5-phosphate + NADPH + H(+) [RHEA:19541]

Sub-pathway: L-proline from L-glutamate 5-semialdehyde
Step 1 of 1: pyrroline-5-carboxylate reductase (EC 1.5.1.2). Genes: proC (A0O21_10390, A0A172QA58)
  L-proline + NADP(+) = (S)-1-pyrroline-5-carboxylate + NADPH + 2 H(+) [RHEA:14109]
  L-proline + NAD(+) = (S)-1-pyrroline-5-carboxylate + NADH + 2 H(+) [RHEA:14105]
